2795733.3 (emmamglass/ProbioticsAndWomensHealth): Aminobenzoate degradation
Organism: Qaidamihabitans albus
19 reactions and 32 genes.
The model file names no subsystems; reactions are grouped by the subsystem or pathway that their identifiers have in BiGG, VMH, KEGG or MetaCyc, so a group may be only a fragment of its pathway.
The model names genes by KEGG entries, such as mtem:GCE86_24145. These are probably homologs, not this organism's own genes.

reaction | equation | compartment | EC | gene rule | PMID
Acylamide aminohydrolase | Benzamide + H2O -> Benzoate + NH3 | cytosol | 3.5.1.4 | mtem:GCE86_24145 or vei:Veis_0353 or lagg:B0E33_10030 or amyy:YIM_42135 or ndk:I601_0563 or amyy:YIM_28355 or mvq:MYVA_1393 or amyy:YIM_45660 or amq:AMETH_5897 or myn:MyAD_03505 | -
Nitrile aminohydrolase | Cyanobenzene + 2 H2O <-> NH3 + Benzoate | cytosol | 3.5.5.1 | slk:SLUN_04650 or lrs:PX52LOC_04805 | -
(S)-2-Hydroxy-2-Phenylacetate:Acceptor 2-Oxidoreductase | (S)-Mandelate + FMN <-> Benzoylformate + FMNH2 | cytosol | 1.1.99.31 | bhm:D558_0941 | -
Benzoylformate Carboxy-Lyase (Benzaldehyde-Forming) | Benzoylformate + H+ -> CO2 + Benzaldehyde | cytosol | 4.1.1.7 | ppun:PP4_20780 | -
vanillin:NAD oxidoreductase | Vanillin + H2O + NAD <-> NADH + 2 H+ + Vanillate | cytosol | 1.2.1.67 | pstg:E8M01_18255 or phr:C6569_00880 | -
vanillate:oxygen oxidoreductase (demethylating) | Vanillate + NADH + O2 + H+ -> H2O + NAD + Formaldehyde + Protocatechuate | cytosol | 1.14.13.82 | buz:AYM40_12115 or pmad:BAY61_02510 or hhf:E2K99_20790 or csa:Csal_0343 | -
Benzoyl phosphate phosphohydrolase | Benzoyl phosphate + H2O -> Phosphate + H+ + Benzoate | cytosol | 3.6.1.7 | sacc:EYD13_05190 or pecq:AD017_30410 | -
4-Hydroxybenzoate Carboxy-Lyase (Phenol-Forming) | 4-Hydroxybenzoate + H+ -> Phenol + CO2 | cytosol | 4.1.1.61 | paut:Pdca_05800 | -
3-O-Methylgallate:oxygen 4,5-oxidoreductase (decyclizing) | 3-O-Methylgallate + O2 -> 2-Pyrone-4,6-dicarboxylate + H+ + Methanol | cytosol | 1.13.11.8 | amq:AMETH_2830 | -
5-carboxyvanillate 5-carboxy-lyase (vanillate-forming) | 4-Hydroxy-5-methoxy-1,3-benzenedicarboxylate + H+ -> CO2 + Vanillate | cytosol | - | nor:FA702_09180 or alb:AEB_P2541 | -
Anthranilate:CoA ligase (AMP-forming) | ATP + CoA + Anthranilate -> Anthranilyl-CoA + PPi + AMP + H+ | cytosol | 6.2.1.32 | mfj:MFLOJ_23640 | -
anthranilyl-CoA,NADH:oxygen oxidoreductase (de-aromatizing) | Anthranilyl-CoA + 2 NADPH + O2 + 2 H+ -> 2-Amino-5-oxo-cyclohex-1-enecarboxy-CoA + H2O + 2 NADP | cytosol | 1.14.13.40 | mfj:MFLOJ_23650 or cwo:Cwoe_2817 | -
anthranilyl-CoA,NADH:oxygen oxidoreductase (de-aromatizing) | 2 NADH + O2 + 2 H+ + Anthranilyl-CoA -> 2-Amino-5-oxo-cyclohex-1-enecarboxy-CoA + H2O + 2 NAD | cytosol | 1.14.13.40 | mfj:MFLOJ_23650 or cwo:Cwoe_2817 | -
4-nitrophenol,NADH:oxygen oxidoreductase (2-hydroxylating) | PNP + NADH + O2 + H+ <-> 4-Nitrocatechol + H2O + NAD | cytosol | 1.14.13.29 | rxy:Rxyl_1858 | -
Anthranilate,Nadh:Oxygen Oxidoreductase (1,2-Hydroxylating, Deaminating, Decarboxylating) | Anthranilate + NADH + O2 + 3 H+ -> NAD + CO2 + NH3 + Catechol | cytosol | 1.14.12.1 | aez:C3E78_13675 | -
Anthranilate,Nadph:Oxygen Oxidoreductase (1,2-Hydroxylating, Deaminating, Decarboxylating) | NADPH + O2 + 3 H+ + Anthranilate -> NADP + CO2 + NH3 + Catechol | cytosol | 1.14.12.1 | aez:C3E78_13675 | -
3-O-methylgallate:tetrahydrofolate N-methyltransferase | Tetrahydrofolate + 3-O-Methylgallate <-> 5-Methyltetrahydrofolate + Gallate | cytosol | 2.1.1.- | amq:AMETH_2824 | -
Gallate:Oxygen Oxidoreductase | O2 + Gallate -> 2 H+ + 4-Oxalomesaconate | cytosol | 1.13.11.57 | amq:AMETH_2830 | -
4-Hydroxybenzoylformate carboxy-lyase | 4-Hydroxybenzoylformate + H+ -> CO2 + p-Hydroxybenzaldehyde | cytosol | 4.1.1.7 | ppun:PP4_20780 | -

Genes: mtem:GCE86_24145, vei:Veis_0353, lagg:B0E33_10030, amyy:YIM_42135, ndk:I601_0563, amyy:YIM_28355, mvq:MYVA_1393, amyy:YIM_45660, amq:AMETH_5897, myn:MyAD_03505, bhm:D558_0941, slk:SLUN_04650, lrs:PX52LOC_04805, buz:AYM40_12115, pmad:BAY61_02510, hhf:E2K99_20790, csa:Csal_0343, mfj:MFLOJ_23650, cwo:Cwoe_2817, pstg:E8M01_18255, phr:C6569_00880, sacc:EYD13_05190, pecq:AD017_30410, paut:Pdca_05800, amq:AMETH_2830, nor:FA702_09180, alb:AEB_P2541, mfj:MFLOJ_23640, rxy:Rxyl_1858, aez:C3E78_13675, amq:AMETH_2824, ppun:PP4_20780